Organism: Amborella trichopoda
Source: MapMan bin assignment (PLAZA 5.0)

Genes assigned to this bin (2):
- ATR0580G020
- ATR0724G083

MapMan bin: Amino acid metabolism > biosynthesis > serine family > non-photorespiratory serine > phosphoglycerate dehydrogenase
Identifier: 4.1.4.1.1
Parent bin: Amino acid metabolism > biosynthesis > serine family > non-photorespiratory serine
